Organism: Secale cereale
Source: MapMan bin assignment (PLAZA 5.0)

Class-CCD1 cleavage dioxygenase (3):
GWHGASIY041324, GWHGASIY030672, GWHGASIY030670

Class-CCD4 cleavage dioxygenase (2):
GWHGASIY032900, GWHGASIY020113

Zaxinone synthase (5):
GWHGASIY000114, GWHGASIY000813, GWHGASIY000817, GWHGASIY025897, GWHGASIY037510

MapMan bin: Secondary metabolism > terpenoids > carotenoid biosynthesis > apocarotenoids
Identifier: 9.1.6.3
Parent bin: Secondary metabolism > terpenoids > carotenoid biosynthesis
Child terms with annotated genes: Secondary metabolism > terpenoids > carotenoid biosynthesis > apocarotenoids > class-CCD1 carotenoid cleavage dioxygenase (3); Secondary metabolism > terpenoids > carotenoid biosynthesis > apocarotenoids > class-CCD4 carotenoid cleavage dioxygenase (2); Secondary metabolism > terpenoids > carotenoid biosynthesis > apocarotenoids > zaxinone synthase (ZAS) (5)
